GDP-L-fucose biosynthesis via de novo pathway in Drosophila guanche

Class: Nucleotide-sugar biosynthesis. Proteins placed by automatic annotation (unreviewed entries).

Sub-pathway: GDP-L-fucose from GDP-alpha-D-mannose
Step 1 of 2: GDP-mannose 4,6-dehydratase (EC 4.2.1.47). Genes: DGUA_6G013715 (A0A3B0JM65)
  GDP-alpha-D-mannose = GDP-4-dehydro-alpha-D-rhamnose + H2O [RHEA:23820]

Not placed at a step:
Other members. Genes: DGUA_6G002296 (A0A3B0JU90)
